Starch and sucrose metabolism in Barnesiella sp. An22 (metagenomic species pangenome msp_0310)
Subsystem of Gut microbiome atlas model msp_0310, a genome-scale metabolic model of Barnesiella sp. An22 (metagenomic species pangenome msp_0310). It holds 17 reactions.
The model file names no subsystems; reactions are grouped by the subsystem or pathway that their identifiers have in BiGG, VMH, KEGG or MetaCyc, so a group may be only a fragment of its pathway.

reaction | equation | compartment | EC | gene rule | PMID
rxn00020: beta-D-Glucoside glucohydrolase | H2O + CELB → 2 beta-D-Glucose | cytosol | 3.2.1.21 | - | -
rxn00222: 1,4-beta-D-Glucan glucohydrolase | H2O + CELB → 2 D-Glucose | cytosol | 3.2.1.74, 3.2.1.21 | - | -
rxn08126: Amylomaltase (maltotriose) | Maltose + Amylotriose ⇌ D-Glucose + Maltotetraose | cytosol | 2.4.1.25 | - | -
rxn08127: Amylomaltase (maltotetraose) | Maltose + Maltotetraose ⇌ D-Glucose + Maltopentaose | cytosol | 2.4.1.25 | - | -
rxn08128: Amylomaltase (maltopentaose) | Maltose + Maltopentaose ⇌ D-Glucose + Maltohexaose | cytosol | 2.4.1.25 | - | -
rxn00553: UDPglucose:D-fructose-6-phosphate 2-alpha-D-glucosyltransferase | UDP-glucose + D-fructose-6-phosphate ⇌ UDP + 6-Phosphosucrose | cytosol | 2.4.1.14 | - | -
rxn02760: Sucrose 6-phosphate fructohydrolase | H2O + 6-Phosphosucrose → D-glucose-6-phosphate + D-Fructose | cytosol | 3.2.1.26 | - | -
rxn00579: UDPglucose:D-fructose 2-alpha-D-glucosyltransferase | UDP-glucose + D-Fructose ⇌ UDP + Sucrose | cytosol | 2.4.1.13 | - | -
rxn01967: beta-D-Glucose 1-phosphate 1,6-phosphomutase | beta-D-Glucose 1-phosphate ⇌ beta-D-Glucose 6-phosphate | cytosol | 5.4.2.6 | - | -
rxn06094: Dextrin 6-alpha-D-glucanohydrolase | H2O + Starch → D-Glucose + Amylose | cytosol | 3.2.1.33 | - | -
rxn06096: 1,4-alpha-D-Glucan:orthophosphate alpha-D-glucosyltransferase | Phosphate + H+ + Starch ⇌ Glucose-1-phosphate + Amylose | cytosol | 2.4.1.1 | - | -
rxn00695: ATP:alpha-D-glucose-1-phosphate adenyltransferase | ATP + Glucose-1-phosphate ⇌ PPi + ADPglucose | cytosol | 2.7.7.27 | - | -
rxn06316: Cyclomaltodextrin dextrin-hydrolase (decyclizing) | H2O + Cyclomaltodextrin → Maltodextrin | cytosol | 3.2.1.54 | - | -
rxn06403: D-Glucoside glucohydrolase | H2O + D-Glucoside → D-Glucose + ROH | cytosol | 3.2.1.21 | - | -
rxn06097: 1,4-alpha-D-Glucan maltohydrolase | Starch → 4 D-Glucose + Maltose | cytosol | 3.2.1.2 | - | -
rxn00022: alpha-D-Glucoside glucohydrolase | H2O + Maltose → 2 D-Glucose | cytosol | 3.2.1.20 | - | -
rxn01134: Maltose alpha-D-glucosylmutase | Maltose ⇌ TRHL | cytosol | 5.4.99.16 | - | -